Arachidonic acid metabolism - Danaus plexippus (monarch butterfly)
KEGG pathway dpl00590
Organism: Danaus plexippus (monarch butterfly) (Eukaryotes > Animals > Insects > Lepidoptera)
The steps and any description are KEGG's general ones. This genome's genes are matched to them by orthology.
Class: Metabolism > Lipid metabolism

Reactions
* Phosphatidylcholine <=> Arachidonate. Phosphatidylcholine + H2O <=> 1-Acyl-sn-glycero-3-phosphocholine + Arachidonate (R01317, EC 3.1.1.4). Catalysed by secretory phospholipase A2: KGM_204125, KGM_207005, KGM_213368, KGM_216044; phospholipase B1, membrane-associated: KGM_210216; calcium-independent phospholipase A2: KGM_201937.
* Prostaglandin F2alpha => 15-Keto-prostaglandin F2alpha. Prostaglandin F2alpha + NAD+ <=> 15-Keto-prostaglandin F2alpha + NADH + H+ (R02683, EC 1.1.1.141). Catalysed by 15-hydroxyprostaglandin dehydrogenase (NAD): KGM_200146B, KGM_201137, KGM_201138, KGM_202095, KGM_202096, KGM_202097, KGM_202098, KGM_202099, KGM_202127, KGM_212976.
* Prostaglandin H2 <=> Prostaglandin E2 (R02265, EC 5.3.99.3). Catalysed by microsomal prostaglandin-E synthase 2: KGM_206133; cytosolic prostaglandin-E synthase: KGM_208082, KGM_210949.
* Prostaglandin E2 => (5Z,13E)-11alpha-Hydroxy-9,15-dioxoprost-5,13-dienoate. Prostaglandin E2 + NAD+ <=> (5Z,13E)-11alpha-Hydroxy-9,15-dioxoprost-5,13-dienoate + NADH + H+ (R02580, EC 1.1.1.141). Catalysed by 15-hydroxyprostaglandin dehydrogenase (NAD): KGM_200146B, KGM_201137, KGM_201138, KGM_202095, KGM_202096, KGM_202097, KGM_202098, KGM_202099, KGM_202127, KGM_212976.
* (5Z,13E)-11alpha-Hydroxy-9,15-dioxoprost-5,13-dienoate => (5Z)-11alpha-Hydroxy-9,15-dioxoprostanoate. (5Z)-11alpha-Hydroxy-9,15-dioxoprostanoate + NAD+ <=> (5Z,13E)-11alpha-Hydroxy-9,15-dioxoprost-5,13-dienoate + NADH + H+ (R04556, EC 1.3.1.48). Catalysed by prostaglandin reductase 1: KGM_200479, KGM_207815, KGM_210787.
* (5Z,13E)-11alpha-Hydroxy-9,15-dioxoprost-5,13-dienoate => (5Z)-11alpha-Hydroxy-9,15-dioxoprostanoate. (5Z)-11alpha-Hydroxy-9,15-dioxoprostanoate + NADP+ <=> (5Z,13E)-11alpha-Hydroxy-9,15-dioxoprost-5,13-dienoate + NADPH + H+ (R04557, EC 1.3.1.48). Catalysed by prostaglandin reductase 1: KGM_200479, KGM_207815, KGM_210787.
* Prostaglandin E2 => Prostaglandin F2alpha. Prostaglandin F2alpha + NADP+ <=> Prostaglandin E2 + NADPH + H+ (R02581, EC 1.1.1.184, 1.1.1.189). Catalysed by carbonyl reductase 1: KGM_201906, KGM_201907, KGM_203730, KGM_205942, KGM_211104.
* Prostaglandin H2 <=> Prostaglandin D2 (R02266, EC 5.3.99.2). Catalysed by prostaglandin-H2 D-isomerase / glutathione transferase: KGM_201020, KGM_201021, KGM_201022, KGM_210686, KGM_210687, KGM_214564.
* Prostaglandin H2 => Prostaglandin F2alpha. Thioredoxin + Prostaglandin H2 <=> Thioredoxin disulfide + Prostaglandin F2alpha (R09506, EC 1.11.1.20). Catalysed by prostamide/prostaglandin F2alpha synthase: KGM_201654.
* 15(S)-HPETE => (15S)-15-Hydroxy-5,8,11-cis-13-trans-eicosatetraenoate. 2 Glutathione + 15(S)-HPETE <=> Glutathione disulfide + (15S)-15-Hydroxy-5,8,11-cis-13-trans-eicosatetraenoate + H2O (R07035, EC 1.11.1.12). Catalysed by phospholipid-hydroperoxide glutathione peroxidase: KGM_202360, KGM_212277.
* Leukotriene A4 => Leukotriene B4. Leukotriene A4 + H2O <=> Leukotriene B4 (R03057, EC 3.3.2.6). Catalysed by leukotriene-A4 hydrolase: KGM_214306.
* Leukotriene B4 => 12-Keto-leukotriene B4. Leukotriene B4 + NAD+ <=> 12-Keto-leukotriene B4 + H+ + NADH (R03863, EC 1.3.1.48). Catalysed by prostaglandin reductase 1: KGM_200479, KGM_207815, KGM_210787.
* Leukotriene B4 => 12-Keto-leukotriene B4. Leukotriene B4 + NADP+ <=> 12-Keto-leukotriene B4 + H+ + NADPH (R03864, EC 1.3.1.48). Catalysed by prostaglandin reductase 1: KGM_200479, KGM_207815, KGM_210787.
* Leukotriene C4 => Leukotriene D4. Leukotriene C4 + H2O <=> Leukotriene D4 + L-Glutamate (R09875, EC 3.4.19.14). Catalysed by gamma-glutamyltranspeptidase / glutathione hydrolase / leukotriene-C4 hydrolase: KGM_206443, KGM_207739.
* 5(S)-HPETE => 5(S)-HETE. 2 Glutathione + 5(S)-HPETE <=> Glutathione disulfide + 5(S)-HETE + H2O (R07034, EC 1.11.1.12). Catalysed by phospholipid-hydroperoxide glutathione peroxidase: KGM_202360, KGM_212277.
* 12(S)-HPETE => 12(S)-HETE. 2 Glutathione + 12(S)-HPETE <=> Glutathione disulfide + 12(S)-HETE + H2O (R13043, EC 1.11.1.12). Catalysed by phospholipid-hydroperoxide glutathione peroxidase: KGM_202360, KGM_212277.
